Organism: Fragaria vesca
Source: MapMan bin assignment (PLAZA 5.0)

Genes assigned to this bin (1):
- FvH4_3g21890

MapMan bin: External stimuli response > pathogen > effector-triggered immunity (ETI) network > regulatory protein (NDR1)
Identifier: 26.9.2.3
Parent bin: External stimuli response > pathogen > effector-triggered immunity (ETI) network
